A KEGG organism pathway
Organism: Geospiza fortis (medium ground-finch) (Eukaryotes > Animals > Birds > Passeriformes)
Projected from a reference pathway through KEGG orthologs, so not all of it need apply to this organism.

## Interactions and regulation (reference wiring, genes placed by orthology)
- Key: -> activation, -| inhibition, => induced expression, =| repressed expression, --- binding, -+- dissociation, ..> indirect effect, -/- lost interaction, ... state change.
- GSK3B -| CCND1/CCND2/CCND3 (phosphorylation)
- the complex of SMAD4/102041942 [SMAD4] + SMAD2/SMAD3/102040865 [SMAD2] => CDKN1A
- CDKN1A -| the complex of CDK6 + CCND1/CCND2/CCND3; CCNE1/CCNE2; CCNA2/CCNA1
- the complex of CDK6 + CCND1/CCND2/CCND3 -| RBL1/RBL2; RB1 (phosphorylation)
- RBL1/RBL2 -+- the complex of TFDP1/TFDP2 + E2F4/E2F5
- RB1 -+- the complex of TFDP1/TFDP2 + E2F1/E2F2/E2F3
- the complex of TFDP1/TFDP2 + E2F1/E2F2/E2F3 => CCNE1/CCNE2
- CCNE1/CCNE2 -| CDKN1B; RB1 (phosphorylation)
- CDKN1B --- the complex of CDK6 + CCND1/CCND2/CCND3
- CDKN1B -| CCNA2/CCNA1
- CCNA2/CCNA1 -| CDC6; RB1; E2F1/E2F2/E2F3; FZR1 (phosphorylation)
- TGFB2/TGFB3 -> SMAD2/SMAD3/102040865 [SMAD2] (indirect effect)
- the complex of SKP1/CUL1/RBX1 + SKP2 -| CDKN1B; CDKN1A (ubiquitination)
- MDM2 -| RB1
- ATR -> CHEK1/CHEK2 (phosphorylation)
- CHEK1/CHEK2 -| CDC25A (phosphorylation)
- CDC25A -> CDK6; CDK1 (dephosphorylation)
- TTK -> MAD1L1 (phosphorylation)
- MAD1L1 -> MAD2L1/MAD2L2
- CDKN2C -| the complex of CDK6 + CCND1/CCND2/CCND3
- SFN -| CCNB2/CCNB3
- BUB1 --- BUB3
- the complex of BUB1B + MAD2L1/MAD2L2 + BUB3 -| ANAPC1 group (ANAPC1, ANAPC2, CDC27, ANAPC4, ANAPC5, CDC16, ANAPC7, CDC23, ANAPC10, ANAPC13, ANAPC15, ANAPC16)
- the complex of CDC20 + ANAPC1 group -| PTTG1 (ubiquitination)
- the complex of CDC20 + ANAPC1 group -> the complex of FZR1 + ANAPC1 group (indirect effect)
- PTTG1 -| ESPL1
- ESPL1 -| the complex of SMC3 + STAG1/STAG2/102034892 [STAG1_2] + RAD21 + SMC1A/SMC1B
- the complex of FZR1 + ANAPC1 group -| PLK1 (ubiquitination)
- the complex of CDK7 + CCNH -> CDK1 (phosphorylation)
- PCNA -| the complex of CDK6 + CCND1/CCND2/CCND3
- the complex of CDK1 + CCNA2/CCNA1 phosphorylates RB1
- the complex of CDK1 + CCNB2/CCNB3 -> PLK1 (phosphorylation)
- the complex of SKP1/CUL1/RBX1 + SKP2 -| CCNE1/CCNE2 (ubiquitination)
- ABL1 --- RB1
- HDAC2/HDAC1 --- RB1
- WEE2/WEE1 -| CDK1 (phosphorylation)
- CDKN1A -| FBXO5 (indirect effect)
- the complex of FBXO5 + ANAPC1 group -| FZR1
- CDC14B/CDC14A -> the complex of FZR1 + ANAPC1 group (dephosphorylation)

## Genes
- CCND1 (102042858): cyclin D1 [K04503]
- CCND2 (102034688): cyclin D2 [K10151]
- CCND3 (102033692): cyclin D3 [K10152]
- CDK6 (102034159): cyclin dependent kinase 6 [K02091; EC 2.7.11.22]
- RB1 (102036868): RB transcriptional corepressor 1 [K06618]
- RBL1 (102034865): RB transcriptional corepressor like 1 [K04681]
- RBL2 (102044028): RB transcriptional corepressor like 2 [K16332]
- ABL1 (102042232): ABL proto-oncogene 1, non-receptor tyrosine kinase [K06619; EC 2.7.10.2]
- HDAC2 (102038486): histone deacetylase 2 [K06067; EC 3.5.1.98]
- HDAC1 (102045090): histone deacetylase 1 [K06067; EC 3.5.1.98]
- E2F1 (102032688): E2F transcription factor 1 [K17454]
- E2F2 (102036661): transcription factor E2F2 [K09389]
- E2F3 (102039591): E2F transcription factor 3 [K06620]
- E2F4 (102032445): E2F transcription factor 4 [K04682]
- E2F5 (102037886): E2F transcription factor 5 [K04682]
- TFDP1 (102036523): transcription factor Dp-1 [K04683]
- TFDP2 (102042356): transcription factor Dp-2 [K09392]
- GSK3B (102034944): glycogen synthase kinase 3 beta [K03083; EC 2.7.11.26]
- TGFB2 (102037698): transforming growth factor beta 2 [K13376]
- TGFB3 (102037028): transforming growth factor beta 3 [K13377]
- 102040865: mothers against decapentaplegic homolog 2-like [K04500]
- SMAD2 (102044404): SMAD family member 2 [K04500]
- SMAD3 (102040325): SMAD family member 3 [K23605]
- 102041942: mothers against decapentaplegic homolog 4-like [K04501]
- SMAD4 (102043998): SMAD family member 4 [K04501]
- ZBTB17 (102035988): zinc finger and BTB domain containing 17 [K10500]
- CDKN2C (102034516): cyclin dependent kinase inhibitor 2C [K06622]
- CDKN1B (102045566): cyclin dependent kinase inhibitor 1B [K06624]
- CDKN1A (102041135): cyclin dependent kinase inhibitor 1A [K06625]
- CCNE1 (102040569): cyclin E1 [K06626]
- CCNE2 (102043017): cyclin E2 [K06626]
- SKP1 (102038546): S-phase kinase associated protein 1 [K03094]
- CUL1 (102038503): cullin 1 [K03347]
- RBX1 (102037823): ring-box 1 [K03868; EC 2.3.2.32]
- SKP2 (102037500): S-phase kinase associated protein 2 [K03875]
- CCNA2 (102032849): cyclin A2 [K06627]
- CCNA1 (102043650): cyclin A1 [K06627]
- CDC6 (102033975): cell division control protein 6 homolog [K02213]
- CDT1 (102036886): chromatin licensing and DNA replication factor 1 [K10727]
- ORC1 (102035920): origin recognition complex subunit 1 [K02603]
- ORC2 (102034208): origin recognition complex subunit 2 [K02604]
- ORC3 (102040713): origin recognition complex subunit 3 [K02605]
- ORC4 (102039050): origin recognition complex subunit 4 [K02606]
- ORC5 (102045639): origin recognition complex subunit 5 [K02607]
- ORC6 (102041407): origin recognition complex subunit 6 [K02608]
- MCM2 (102043349): minichromosome maintenance complex component 2 [K02540; EC 5.6.2.3]
- MCM3 (102044581): minichromosome maintenance complex component 3 [K02541; EC 5.6.2.3]
- MCM4 (102044176): minichromosome maintenance complex component 4 [K02212; EC 5.6.2.3]
- MCM5 (102032440): minichromosome maintenance complex component 5 [K02209; EC 5.6.2.3]
- MCM6 (102041085): minichromosome maintenance complex component 6 [K02542; EC 5.6.2.3]
- MCM7 (102033577): minichromosome maintenance complex component 7 [K02210; EC 5.6.2.3]
- CDC45 (102039928): cell division cycle 45 [K06628]
- TICRR (102036798): TOPBP1 interacting checkpoint and replication regulator [K26117]
- MTBP (102035737): MDM2 binding protein [K26116]
- CDC7 (102044566): cell division cycle 7 [K02214; EC 2.7.11.1]
- DBF4 (102045619): DBF4 zinc finger [K06629]
- CDK1 (102034239): cyclin dependent kinase 1 [K02087; EC 2.7.11.22, 2.7.11.23]
- CCNB2 (102044449): cyclin B2 [K21770]
- CCNB3 (102043430): G2/mitotic-specific cyclin-B3 [K21771]
- YWHAQ (102033997): tyrosine 3-monooxygenase/tryptophan 5-monooxygenase activation protein theta [K16197]
- YWHAZ (102035632): tyrosine 3-monooxygenase/tryptophan 5-monooxygenase activation protein zeta [K16197]
- YWHAB (102043016): tyrosine 3-monooxygenase/tryptophan 5-monooxygenase activation protein beta [K16197]
- YWHAE (102040391): tyrosine 3-monooxygenase/tryptophan 5-monooxygenase activation protein epsilon [K06630]
- YWHAG (102035580): tyrosine 3-monooxygenase/tryptophan 5-monooxygenase activation protein gamma [K16198]
- YWHAH (102041653): tyrosine 3-monooxygenase/tryptophan 5-monooxygenase activation protein eta [K16198]
- PLK1 (102042745): polo like kinase 1 [K06631; EC 2.7.11.21]
- WEE2 (102032459): WEE1 homolog 2 [K06632; EC 2.7.11.1]
- WEE1 (102044984): WEE1 G2 checkpoint kinase [K06632; EC 2.7.11.1]
- CCNH (102034871): cyclin H [K06634]
- CDK7 (102043443): cyclin dependent kinase 7 [K02202; EC 2.7.11.22, 2.7.11.23]
- ANAPC1 (102042185): anaphase promoting complex subunit 1 [K03348]
- ANAPC2 (102042636): anaphase promoting complex subunit 2 [K03349]
- CDC27 (102033810): cell division cycle 27 [K03350]
- ANAPC4 (102036004): anaphase promoting complex subunit 4 [K03351]
- ANAPC5 (102044742): anaphase promoting complex subunit 5 [K03352]
- CDC16 (102036977): cell division cycle 16 [K03353]
- ANAPC7 (102043856): anaphase promoting complex subunit 7 [K03354]
- CDC23 (102038213): cell division cycle 23 [K03355]
- ANAPC10 (102040249): anaphase promoting complex subunit 10 [K03357]
- ANAPC13 (102032785): anaphase promoting complex subunit 13 [K12456]
- ANAPC15 (102032636): anaphase promoting complex subunit 15 [K25228]
- ANAPC16 (102039157): anaphase promoting complex subunit 16 [K25229]
- CDC20 (102042968): cell division cycle 20 [K03363]
- PTTG1 (102036459): pituitary tumor-transforming 1 [K06635]
- ESPL1 (102044437): extra spindle pole bodies like 1, separase [K02365; EC 3.4.22.49]
- SMC1A (102040587): structural maintenance of chromosomes 1A [K06636]
- SMC1B (102044626): structural maintenance of chromosomes 1B [K06636]
- SMC3 (102035434): structural maintenance of chromosomes 3 [K06669]
- RAD21 (102043624): RAD21 cohesin complex component [K06670]
- STAG1 (102031956): stromal antigen 1 [K06671]
- 102034892: cohesin subunit SA-2-like [K06671]
- STAG2 (102039753): stromal antigen 2 [K06671]
- ATRX (102044208): ATRX, chromatin remodeler [K10779]
- DDX11 (102036358): DEAD/H-box helicase 11 [K11273; EC 5.6.2.7]
- NIPBL (102034854): NIPBL, cohesin loading factor [K06672]
- 102042933: nipped-B-like protein [K06672]
- MAU2 (102032751): MAU2 sister chromatid cohesion factor [K11266]
- HDAC8 (102043759): histone deacetylase 8 [K11405; EC 3.5.1.98]
- ESCO1 (102040994): establishment of sister chromatid cohesion N-acetyltransferase 1 [K11268; EC 2.3.1.-]
- PDS5A (102039510): PDS5 cohesin associated factor A [K11267]
- PDS5B (102041983): PDS5 cohesin associated factor B [K11267]
- WAPL (102033311): WAPL cohesin release factor [K25163]
- SGO1 (102042294): shugoshin 1 [K11580]
- PPP2CA (102036925): protein phosphatase 2 catalytic subunit alpha [K04382; EC 3.1.3.16]
- PPP2CB (102042538): protein phosphatase 2 catalytic subunit beta [K04382; EC 3.1.3.16]
- PPP2R5C (102031820): protein phosphatase 2 regulatory subunit B'gamma [K11584]
- PPP2R5D (102035456): protein phosphatase 2 regulatory subunit B'delta [K11584]
- PPP2R5E (102039573): protein phosphatase 2 regulatory subunit B'epsilon [K11584]
- PPP2R5A (102041034): protein phosphatase 2 regulatory subunit B'alpha [K11584]
- NDC80 (102039575): NDC80, kinetochore complex component [K11547]
- KNL1 (106631942): kinetochore scaffold 1 [K11542]
- TTK (102044289): TTK protein kinase [K08866; EC 2.7.12.1]
- MAD1L1 (102043620): MAD1 mitotic arrest deficient like 1 [K06679]
- MAD2L1 (102034691): MAD2 mitotic arrest deficient-like 1 (yeast) [K02537]
- MAD2L2 (102033397): MAD2 mitotic arrest deficient-like 2 (yeast) [K13728]
- BUB1B (102045196): BUB1 mitotic checkpoint serine/threonine kinase B [K06637; EC 2.7.11.1]
- BUB3 (102040620): BUB3, mitotic checkpoint protein [K02180]
- BUB1 (102041853): BUB1 mitotic checkpoint serine/threonine kinase [K02178; EC 2.7.11.1]
- TRIP13 (102044684): thyroid hormone receptor interactor 13 [K22399]
- MAD2L1BP (102043386): MAD2L1 binding protein [K26093]
- FZR1 (102033016): fizzy/cell division cycle 20 related 1 [K03364]
- FBXO5 (102037876): F-box protein 5 [K10292]
- CDC14B (102034637): cell division cycle 14B [K06639; EC 3.1.3.16, 3.1.3.48]
- CDC14A (102035794): exostosin-like 2 [K06639; EC 3.1.3.16, 3.1.3.48]
- EP300 (102038495): E1A binding protein p300 [K04498; EC 2.3.1.48]
- CREBBP (102043483): CREB binding protein [K04498; EC 2.3.1.48]
- PRKDC (102042450): protein kinase, DNA-activated, catalytic polypeptide [K06642; EC 2.7.11.1]
- ATR (102032229): ATR serine/threonine kinase [K06640; EC 2.7.11.1]
- MDM2 (102041787): MDM2 proto-oncogene [K06643; EC 2.3.2.27]
- PCNA (102042764): proliferating cell nuclear antigen [K04802]
- SFN (102038349): stratifin [K06644]
- CHEK1 (102039036): checkpoint kinase 1 [K02216; EC 2.7.11.1]
- CHEK2 (102038788): checkpoint kinase 2 [K06641; EC 2.7.11.1]
- CDC25A (102040683): cell division cycle 25A [K06645; EC 3.1.3.48]

Name of this pathway: Cell cycle - Geospiza fortis (medium ground-finch)
KEGG pathway gfr04110
Class: Cellular Processes > Cell growth and death

Mitotic cell cycle progression is accomplished through a reproducible sequence of events, DNA replication (S phase) and mitosis (M phase) separated temporally by gaps known as G1 and G2 phases. Cyclin-dependent kinases (CDKs) are key regulatory enzymes, each consisting of a catalytic CDK subunit and an activating cyclin subunit. CDKs regulate the cell's progression through the phases of the cell cycle by modulating the activity of key substrates. Downstream targets of CDKs include transcription factor E2F and its regulator Rb. Precise activation and inactivation of CDKs at specific points in the cell cycle are required for orderly cell division. Cyclin-CDK inhibitors (CKIs), such as p16Ink4a, p15Ink4b, p27Kip1, and p21Cip1, are involved in the negative regulation of CDK activities, thus providing a pathway through which the cell cycle is negatively regulated. Eukaryotic cells respond to DNA damage by activating signaling pathways that promote cell cycle arrest and DNA repair. In response to DNA damage, the checkpoint kinase ATM phosphorylates and activates Chk2, which in turn directly phosphorylates and activates p53 tumor suppressor protein. p53 and its transcriptional targets play an important role in both G1 and G2 checkpoints. ATR-Chk1-mediated protein degradation of Cdc25A protein phosphatase is also a mechanism conferring intra-S-phase checkpoint activation.

## Related pathways
- DNA replication; MAPK signaling pathway; Ubiquitin mediated proteolysis; Apoptosis
